Purine metabolism - Psychroflexus sp. ALD_RP9
KEGG pathway psyd00230
Organism: Psychroflexus sp. ALD_RP9 (Prokaryotes > Bacteria > Bacteroidota > Psychroflexus)
Genes are placed on KEGG's reference pathway by orthology. The organism may not use every step.
Only part of this genome's gene assignments is listed here.
Class: Metabolism > Nucleotide metabolism

[De novo purine biosynthesis, PRPP + glutamine => IMP (module M00048, complete in this genome)]
Step 1: 5-Phospho-alpha-D-ribose 1-diphosphate + L-Glutamine => 5-Phosphoribosylamine. 5-Phosphoribosylamine + Diphosphate + L-Glutamate <=> L-Glutamine + 5-Phospho-alpha-D-ribose 1-diphosphate + H2O (R01072, EC 2.4.2.14). Catalysed by amidophosphoribosyltransferase: IMZ30_05480.
Step 2: 5-Phosphoribosylamine => 5'-Phosphoribosylglycinamide. ATP + 5-Phosphoribosylamine + Glycine <=> ADP + Orthophosphate + 5'-Phosphoribosylglycinamide (R04144, EC 6.3.4.13). Catalysed by phosphoribosylamine---glycine ligase: purD (IMZ30_05550).
Step 3: 5'-Phosphoribosylglycinamide => 5'-Phosphoribosyl-N-formylglycinamide. 10-Formyltetrahydrofolate + 5'-Phosphoribosylglycinamide <=> Tetrahydrofolate + 5'-Phosphoribosyl-N-formylglycinamide (R04325, EC 2.1.2.2). Catalysed by phosphoribosylglycinamide formyltransferase 1: IMZ30_04575.
Step 4: 5'-Phosphoribosyl-N-formylglycinamide => 2-(Formamido)-N1-(5'-phosphoribosyl)acetamidine. ATP + 5'-Phosphoribosyl-N-formylglycinamide + L-Glutamine + H2O <=> ADP + Orthophosphate + 2-(Formamido)-N1-(5'-phosphoribosyl)acetamidine + L-Glutamate (R04463, EC 6.3.5.3). Catalysed by phosphoribosylformylglycinamidine synthase: purL (IMZ30_10040).
Step 5: 2-(Formamido)-N1-(5'-phosphoribosyl)acetamidine => Aminoimidazole ribotide. ATP + 2-(Formamido)-N1-(5'-phosphoribosyl)acetamidine <=> ADP + Orthophosphate + Aminoimidazole ribotide (R04208, EC 6.3.3.1). Catalysed by phosphoribosylformylglycinamidine cyclo-ligase: IMZ30_01080.
Step 6: Aminoimidazole ribotide => 5-Carboxyamino-1-(5-phospho-D-ribosyl)imidazole. ATP + Aminoimidazole ribotide + HCO3- <=> ADP + Orthophosphate + 5-Carboxyamino-1-(5-phospho-D-ribosyl)imidazole (R07404, EC 6.3.4.18). Catalysed by 5-(carboxyamino)imidazole ribonucleotide synthase: IMZ30_03805.
Step 7: 5-Carboxyamino-1-(5-phospho-D-ribosyl)imidazole <=> 1-(5-Phospho-D-ribosyl)-5-amino-4-imidazolecarboxylate (R07405, EC 5.4.99.18). Catalysed by 5-(carboxyamino)imidazole ribonucleotide mutase: purE (IMZ30_03800).
Step 8: 1-(5-Phospho-D-ribosyl)-5-amino-4-imidazolecarboxylate <=> 1-(5'-Phosphoribosyl)-5-amino-4-(N-succinocarboxamide)-imidazole. ATP + 1-(5-Phospho-D-ribosyl)-5-amino-4-imidazolecarboxylate + L-Aspartate <=> ADP + Orthophosphate + 1-(5'-Phosphoribosyl)-5-amino-4-(N-succinocarboxamide)-imidazole (R04591, EC 6.3.2.6). Catalysed by phosphoribosylaminoimidazole-succinocarboxamide synthase: IMZ30_08835.
Step 9: 1-(5'-Phosphoribosyl)-5-amino-4-(N-succinocarboxamide)-imidazole <=> 1-(5'-Phosphoribosyl)-5-amino-4-imidazolecarboxamide. 1-(5'-Phosphoribosyl)-5-amino-4-(N-succinocarboxamide)-imidazole <=> Fumarate + 1-(5'-Phosphoribosyl)-5-amino-4-imidazolecarboxamide (R04559, EC 4.3.2.2). Catalysed by adenylosuccinate lyase: purB (IMZ30_09780).
Step 10: 1-(5'-Phosphoribosyl)-5-amino-4-imidazolecarboxamide => 1-(5'-Phosphoribosyl)-5-formamido-4-imidazolecarboxamide. 10-Formyltetrahydrofolate + 1-(5'-Phosphoribosyl)-5-amino-4-imidazolecarboxamide <=> Tetrahydrofolate + 1-(5'-Phosphoribosyl)-5-formamido-4-imidazolecarboxamide (R04560, EC 2.1.2.3). Catalysed by phosphoribosylaminoimidazolecarboxamide formyltransferase / IMP cyclohydrolase: purH (IMZ30_03410).
Step 11: 1-(5'-Phosphoribosyl)-5-formamido-4-imidazolecarboxamide <=> IMP. IMP + H2O <=> 1-(5'-Phosphoribosyl)-5-formamido-4-imidazolecarboxamide (R01127, EC 3.5.4.10). Catalysed by phosphoribosylaminoimidazolecarboxamide formyltransferase / IMP cyclohydrolase: purH.

[Guanine ribonucleotide biosynthesis, IMP => GDP,GTP (module M00050, complete in this genome)]
Step 1: IMP => Xanthosine 5'-phosphate. IMP + NAD+ + H2O <=> Xanthosine 5'-phosphate + NADH + H+ (R01130, EC 1.1.1.205). Catalysed by IMP dehydrogenase: guaB (IMZ30_02410).
Step 2: Xanthosine 5'-phosphate => GMP. ATP + Xanthosine 5'-phosphate + Ammonia <=> AMP + Diphosphate + GMP (R01230, EC 6.3.5.2). Catalysed by GMP synthase (glutamine-hydrolysing): guaA (IMZ30_02675). Alternatively: ATP + Xanthosine 5'-phosphate + L-Glutamine + H2O <=> AMP + Diphosphate + GMP + L-Glutamate (R01231, EC 6.3.5.2). Catalysed by GMP synthase (glutamine-hydrolysing): guaA.
Step 3: GMP <=> GDP. ATP + GMP <=> ADP + GDP (R00332, EC 2.7.4.8). Catalysed by guanylate kinase: gmk (IMZ30_04065).
Step 4: GDP <=> GTP. ATP + GDP <=> ADP + GTP (R00330, EC 2.7.4.6). Catalysed by nucleoside-diphosphate kinase: IMZ30_00230.

[Adenine ribonucleotide biosynthesis, IMP => ADP,ATP (module M00049, complete in this genome)]
Step 1: IMP => N6-(1,2-Dicarboxyethyl)-AMP. GTP + IMP + L-Aspartate <=> GDP + Orthophosphate + N6-(1,2-Dicarboxyethyl)-AMP (R01135, EC 6.3.4.4). Catalysed by adenylosuccinate synthase: IMZ30_00185.
Step 2: N6-(1,2-Dicarboxyethyl)-AMP => AMP. N6-(1,2-Dicarboxyethyl)-AMP <=> Fumarate + AMP (R01083, EC 4.3.2.2). Catalysed by adenylosuccinate lyase: purB.
Step 3: AMP <=> ADP. ATP + AMP <=> 2 ADP (R00127, EC 2.7.4.3). Catalysed by adenylate kinase: IMZ30_03820.
Step 4: ADP <=> ATP. ATP + NDP <=> ADP + Nucleoside triphosphate (R00331, EC 2.7.4.6). Catalysed by nucleoside-diphosphate kinase: IMZ30_00230.

[Deoxyribonucleotide biosynthesis, ADP/GDP/CDP/UDP => dATP/dGTP/dCTP/dUTP (module M00053, complete in this genome)]
Step 1: ADP => dADP. dADP + Thioredoxin disulfide + H2O <=> Thioredoxin + ADP (R02017, EC 1.17.4.1). Catalysed by ribonucleoside-diphosphate reductase alpha chain: IMZ30_04915; ribonucleoside-diphosphate reductase beta chain: IMZ30_04920.
Step 2: dADP <=> dATP. ATP + dADP <=> ADP + dATP (R01137, EC 2.7.4.6). Catalysed by nucleoside-diphosphate kinase: IMZ30_00230.
Step 3: New starting compound: GDP => dGDP. dGDP + Thioredoxin disulfide + H2O <=> GDP + Thioredoxin (R02019, EC 1.17.4.1). Catalysed by ribonucleoside-diphosphate reductase alpha chain: IMZ30_04915; ribonucleoside-diphosphate reductase beta chain: IMZ30_04920.
Step 4: dGDP <=> dGTP. ATP + dGDP <=> ADP + dGTP (R01857, EC 2.7.4.6). Catalysed by nucleoside-diphosphate kinase: IMZ30_00230.
Step 5: New starting compound: CDP => dCDP. dCDP + Thioredoxin disulfide + H2O <=> Thioredoxin + CDP (R02024, EC 1.17.4.1). Catalysed by ribonucleoside-diphosphate reductase alpha chain: IMZ30_04915; ribonucleoside-diphosphate reductase beta chain: IMZ30_04920.
Step 6: dCDP => dCTP. ATP + dCDP <=> ADP + dCTP (R02326, EC 2.7.4.6). Catalysed by nucleoside-diphosphate kinase: IMZ30_00230.
Step 7: New starting compound: UDP => dUDP. dUDP + Thioredoxin disulfide + H2O <=> Thioredoxin + UDP (R02018, EC 1.17.4.1). Catalysed by ribonucleoside-diphosphate reductase alpha chain: IMZ30_04915; ribonucleoside-diphosphate reductase beta chain: IMZ30_04920.
Step 8: dUDP => dUTP. ATP + dUDP <=> ADP + dUTP (R02331, EC 2.7.4.6). Catalysed by nucleoside-diphosphate kinase: IMZ30_00230.

[Guanine ribonucleotide degradation, GMP => Urate (module M00959, partly present)]
Step 1: GMP => Guanosine. GMP + H2O <=> Guanosine + Orthophosphate (R01227, EC 3.1.3.5). Catalysed by 5'-nucleotidase: IMZ30_10785; 5'/3'-nucleotidase: surE (IMZ30_06610).
Step 2: Guanosine <=> Guanine. Guanosine + Orthophosphate <=> Guanine + alpha-D-Ribose 1-phosphate (R02147, EC 2.4.2.1). Catalysed by purine-nucleoside phosphorylase: IMZ30_06790; purine-nucleoside phosphorylase: deoD (IMZ30_00840).
Step 3: Guanine => Xanthine. Reaction R01676.
Step 4: Xanthine => Urate. Reaction R02103 or R02107.

[Further reactions]
- IMP => Inosine. IMP + H2O <=> Inosine + Orthophosphate (R01126, EC 3.1.3.5). Catalysed by 5'-nucleotidase: IMZ30_10785; 5'/3'-nucleotidase: surE.
- AMP => Adenosine. AMP + H2O <=> Adenosine + Orthophosphate (R00183, EC 3.1.3.5). Catalysed by 5'-nucleotidase: IMZ30_10785; 5'/3'-nucleotidase: surE.
- Inosine <=> Hypoxanthine. Inosine + Orthophosphate <=> Hypoxanthine + alpha-D-Ribose 1-phosphate (R01863, EC 2.4.2.1). Catalysed by purine-nucleoside phosphorylase: IMZ30_06790; purine-nucleoside phosphorylase: deoD.
- D-Ribose 5-phosphate => 5-Phospho-alpha-D-ribose 1-diphosphate. ATP + D-Ribose 5-phosphate <=> AMP + 5-Phospho-alpha-D-ribose 1-diphosphate (R01049, EC 2.7.6.1). Catalysed by ribose-phosphate pyrophosphokinase: IMZ30_07000.
- 1-(5'-Phosphoribosyl)-5-amino-4-imidazolecarboxamide <=> 5-Amino-4-imidazolecarboxyamide. 1-(5'-Phosphoribosyl)-5-amino-4-imidazolecarboxamide + Diphosphate <=> 5-Amino-4-imidazolecarboxyamide + 5-Phospho-alpha-D-ribose 1-diphosphate (R04378, EC 2.4.2.7). Catalysed by adenine phosphoribosyltransferase: IMZ30_08475.
- Hypoxanthine => IMP. IMP + Diphosphate <=> Hypoxanthine + 5-Phospho-alpha-D-ribose 1-diphosphate (R01132, EC 2.4.2.8). Catalysed by hypoxanthine phosphoribosyltransferase: hpt (IMZ30_03825).
- Adenine <=> Deoxyadenosine. Deoxyadenosine + Orthophosphate <=> Adenine + 2-Deoxy-D-ribose 1-phosphate (R02557, EC 2.4.2.1). Catalysed by purine-nucleoside phosphorylase: IMZ30_06790; purine-nucleoside phosphorylase: deoD.
- Deoxyadenosine => dAMP. ATP + Deoxyadenosine <=> ADP + dAMP (R02089, EC 2.7.1.76). Catalysed by deoxyadenosine/deoxycytidine kinase: IMZ30_09985.
- dAMP <=> dADP. ATP + dAMP <=> ADP + dADP (R01547, EC 2.7.4.3). Catalysed by adenylate kinase: IMZ30_03820.
- dAMP <=> Deoxyadenosine. dAMP + H2O <=> Deoxyadenosine + Orthophosphate (R02088, EC 3.1.3.5). Catalysed by 5'-nucleotidase: IMZ30_10785; 5'/3'-nucleotidase: surE.
- Deoxyinosine <=> Hypoxanthine. Deoxyinosine + Orthophosphate <=> Hypoxanthine + 2-Deoxy-D-ribose 1-phosphate (R02748, EC 2.4.2.1). Catalysed by purine-nucleoside phosphorylase: IMZ30_06790; purine-nucleoside phosphorylase: deoD.
- AMP <=> Adenine. AMP + Diphosphate <=> Adenine + 5-Phospho-alpha-D-ribose 1-diphosphate (R00190, EC 2.4.2.7). Catalysed by adenine phosphoribosyltransferase: IMZ30_08475.
- Adenosine <=> Adenine. Adenosine + Orthophosphate <=> Adenine + alpha-D-Ribose 1-phosphate (R01561, EC 2.4.2.1). Catalysed by purine-nucleoside phosphorylase: IMZ30_06790; purine-nucleoside phosphorylase: deoD.
- Xanthine => Xanthosine 5'-phosphate. Xanthosine 5'-phosphate + Diphosphate <=> Xanthine + 5-Phospho-alpha-D-ribose 1-diphosphate (R02142, EC 2.4.2.8). Catalysed by hypoxanthine phosphoribosyltransferase: hpt.
- Xanthosine 5'-phosphate => Xanthosine. Xanthosine 5'-phosphate + H2O <=> Xanthosine + Orthophosphate (R02719, EC 3.1.3.5). Catalysed by 5'-nucleotidase: IMZ30_10785; 5'/3'-nucleotidase: surE.
- Xanthosine <=> Xanthine. Xanthosine + Orthophosphate <=> Xanthine + alpha-D-Ribose 1-phosphate (R02297, EC 2.4.2.1). Catalysed by purine-nucleoside phosphorylase: IMZ30_06790; purine-nucleoside phosphorylase: deoD.
- ATP => 3',5'-Cyclic AMP. ATP <=> 3',5'-Cyclic AMP + Diphosphate (R00089, EC 4.6.1.1). Catalysed by adenylate cyclase: IMZ30_06405.
- Guanine => GMP. GMP + Diphosphate <=> Guanine + 5-Phospho-alpha-D-ribose 1-diphosphate (R01229, EC 2.4.2.8). Catalysed by hypoxanthine phosphoribosyltransferase: hpt.
- dGTP => dGMP. dGTP + H2O <=> dGMP + Diphosphate (R01855, EC 3.6.1.-). Catalysed by XTP/dITP diphosphohydrolase: IMZ30_09870.
- dGMP <=> Deoxyguanosine. dGMP + H2O <=> Deoxyguanosine + Orthophosphate (R01968, EC 3.1.3.5). Catalysed by 5'-nucleotidase: IMZ30_10785; 5'/3'-nucleotidase: surE.
- dGMP <=> dGDP. ATP + dGMP <=> ADP + dGDP (R02090, EC 2.7.4.8). Catalysed by guanylate kinase: gmk.
- N6-Succino-2-amino-2'-deoxyadenylate => dZMP. N6-Succino-2-amino-2'-deoxyadenylate <=> dZMP + Fumarate (R12851, EC 4.3.2.2). Catalysed by adenylosuccinate lyase: purB.
- dZMP => dZDP. dZMP + ATP <=> dZDP + ADP (R12852, EC 2.7.4.8). Catalysed by guanylate kinase: gmk.
- dZDP => dZTP. dZDP + ATP <=> dZTP + ADP (R12853, EC 2.7.4.6). Catalysed by nucleoside-diphosphate kinase: IMZ30_00230.
- Deoxyguanosine <=> Guanine. Deoxyguanosine + Orthophosphate <=> Guanine + 2-Deoxy-D-ribose 1-phosphate (R01969, EC 2.4.2.1). Catalysed by purine-nucleoside phosphorylase: IMZ30_06790; purine-nucleoside phosphorylase: deoD.
- dGTP => Deoxyguanosine. dGTP + H2O <=> Deoxyguanosine + Triphosphate (R01856, EC 3.1.5.1). Catalysed by dGTPase: dgt (IMZ30_04875).
- GTP => Guanosine 3'-diphosphate 5'-triphosphate. ATP + GTP <=> AMP + Guanosine 3'-diphosphate 5'-triphosphate (R00429, EC 2.7.6.5). Catalysed by GTP diphosphokinase / guanosine-3',5'-bis(diphosphate) 3'-diphosphatase: IMZ30_00195.
- Guanosine 3'-diphosphate 5'-triphosphate <=> Guanosine 3',5'-bis(diphosphate). Guanosine 3'-diphosphate 5'-triphosphate + H2O <=> Guanosine 3',5'-bis(diphosphate) + Orthophosphate (R03409, EC 3.6.1.11, 3.6.1.40). Catalysed by exopolyphosphatase / guanosine-5'-triphosphate,3'-diphosphate pyrophosphatase: IMZ30_09950.
- Guanosine 3',5'-bis(diphosphate) <=> GDP. Guanosine 3',5'-bis(diphosphate) + H2O <=> GDP + Diphosphate (R00336, EC 3.1.7.2). Catalysed by GTP diphosphokinase / guanosine-3',5'-bis(diphosphate) 3'-diphosphatase: IMZ30_00195.
- GTP => 3',5'-Cyclic GMP. GTP <=> 3',5'-Cyclic GMP + Diphosphate (R00434, EC 4.6.1.1). Catalysed by adenylate cyclase: IMZ30_06405.
- IDP <=> ITP. ATP + IDP <=> ADP + ITP (R00722, EC 2.7.4.6). Catalysed by nucleoside-diphosphate kinase: IMZ30_00230.
- ITP => IMP. ITP + H2O <=> IMP + Diphosphate (R00720, EC 3.6.1.66). Catalysed by XTP/dITP diphosphohydrolase: IMZ30_09870.
- XTP => Xanthosine 5'-phosphate. XTP + H2O <=> Xanthosine 5'-phosphate + Diphosphate (R02720, EC 3.6.1.66). Catalysed by XTP/dITP diphosphohydrolase: IMZ30_09870.
- dIDP <=> dITP. ATP + dIDP <=> ADP + dITP (R03530, EC 2.7.4.6). Catalysed by nucleoside-diphosphate kinase: IMZ30_00230.
- dITP => 2'-Deoxyinosine 5'-phosphate. dITP + H2O <=> 2'-Deoxyinosine 5'-phosphate + Diphosphate (R03531, EC 3.6.1.66). Catalysed by XTP/dITP diphosphohydrolase: IMZ30_09870.
- 3'-AMP => Adenosine. 3'-AMP + H2O <=> Adenosine + Orthophosphate (R01562, EC 3.1.3.6). Catalysed by 5'/3'-nucleotidase: surE.
- Guanosine 3'-phosphate => Guanosine. Guanosine 3'-phosphate + H2O <=> Guanosine + Orthophosphate (R02148, EC 3.1.3.6). Catalysed by 5'/3'-nucleotidase: surE.
- Sulfate => Adenylyl sulfate. ATP + Sulfate <=> Diphosphate + Adenylyl sulfate (R00529, EC 2.7.7.4). Catalysed by sulfate adenylyltransferase subunit 1: IMZ30_03530; sulfate adenylyltransferase subunit 2: cysD (IMZ30_03535).
- Adenylyl sulfate => 3'-Phosphoadenylyl sulfate. ATP + Adenylyl sulfate <=> ADP + 3'-Phosphoadenylyl sulfate (R00509, EC 2.7.1.25). Catalysed by adenylylsulfate kinase: cysC (IMZ30_03540).

[Modules complete in this genome]
- De novo purine biosynthesis, PRPP + glutamine => IMP (M00048)
- Adenine ribonucleotide biosynthesis, IMP => ADP,ATP (M00049)
- Guanine ribonucleotide biosynthesis, IMP => GDP,GTP (M00050)
- Deoxyribonucleotide biosynthesis, ADP/GDP/CDP/UDP => dATP/dGTP/dCTP/dUTP (M00053)
- PRPP biosynthesis, ribose-5P => PRPP (M00005)
